# Glycine, serine and threonine metabolism - Acidaminococcus intestini
KEGG pathway ain00260
Organism: Acidaminococcus intestini (Prokaryotes > Bacteria > other Bacillota > Acidaminococcus)
The steps and any description are KEGG's general ones. This genome's genes are matched to them by orthology.
Class: Metabolism > Amino acid metabolism

## Threonine biosynthesis, aspartate => homoserine => threonine (module M00018, complete in this genome)
1) L-Aspartate => 4-Phospho-L-aspartate. ATP + L-Aspartate <=> ADP + 4-Phospho-L-aspartate (R00480, EC 2.7.2.4). Catalysed by aspartate kinase: lysC (Acin_1130).
2) 4-Phospho-L-aspartate => L-Aspartate 4-semialdehyde. L-Aspartate 4-semialdehyde + Orthophosphate + NADP+ <=> 4-Phospho-L-aspartate + NADPH + H+ (R02291, EC 1.2.1.11). Catalysed by aspartate-semialdehyde dehydrogenase: asd (Acin_1129).
3) L-Aspartate 4-semialdehyde <=> L-Homoserine. L-Homoserine + NAD+ <=> L-Aspartate 4-semialdehyde + NADH + H+ (R01773, EC 1.1.1.3). Catalysed by homoserine dehydrogenase: Acin_1162. Alternatively: L-Homoserine + NADP+ <=> L-Aspartate 4-semialdehyde + NADPH + H+ (R01775, EC 1.1.1.3). Catalysed by homoserine dehydrogenase: Acin_1162.
4) L-Homoserine => O-Phospho-L-homoserine. ATP + L-Homoserine <=> ADP + O-Phospho-L-homoserine (R01771, EC 2.7.1.39). Catalysed by homoserine kinase: thrB (Acin_1161).
5) O-Phospho-L-homoserine => L-Threonine. O-Phospho-L-homoserine + H2O <=> L-Threonine + Orthophosphate (R01466, EC 4.2.3.1). Catalysed by threonine synthase: thrC (Acin_0756).

## Serine biosynthesis, glycerate-3P => serine (module M00020, complete in this genome)
1) 3-Phospho-D-glycerate <=> 3-Phosphonooxypyruvate. 3-Phospho-D-glycerate + NAD+ <=> 3-Phosphonooxypyruvate + NADH + H+ (R01513, EC 1.1.1.95). Catalysed by D-3-phosphoglycerate dehydrogenase / 2-oxoglutarate reductase: serA (Acin_1570), serA (Acin_2394).
2) 3-Phosphonooxypyruvate <=> O-Phospho-L-serine. O-Phospho-L-serine + 2-Oxoglutarate <=> 3-Phosphonooxypyruvate + L-Glutamate (R04173, EC 2.6.1.52). Catalysed by phosphoserine aminotransferase: serC (Acin_0249).
3) O-Phospho-L-serine => L-Serine. O-Phospho-L-serine + H2O <=> L-Serine + Orthophosphate (R00582, EC 3.1.3.3). Catalysed by phosphoserine phosphatase: gpm (Acin_1190).

## Further reactions
L-Serine => Pyruvate. L-Serine <=> Pyruvate + Ammonia (R00220, EC 4.3.1.17, 4.3.1.19). Catalysed by L-serine dehydratase: sdaA (Acin_0543), sdaA (Acin_0544); threonine dehydratase: ilvA (Acin_0539).
L-Threonine <=> Glycine. L-Threonine <=> Glycine + Acetaldehyde (R00751, EC 4.1.2.48). Catalysed by threonine aldolase: ltaA (Acin_0600).
Glycine <=> L-Allothreonine. L-Allothreonine <=> Glycine + Acetaldehyde (R06171, EC 4.1.2.48). Catalysed by threonine aldolase: ltaA.
L-Threonine => 2-Oxobutanoate. L-Threonine <=> 2-Oxobutanoate + Ammonia (R00996, EC 4.3.1.19). Catalysed by threonine dehydratase: ilvA.
L-Serine => Phosphatidylserine. CDP-diacylglycerol + L-Serine <=> CMP + Phosphatidylserine (R01800, EC 2.7.8.8). Catalysed by CDP-diacylglycerol---serine O-phosphatidyltransferase: pssA (Acin_1157).
L-Serine => L-Tryptophan. L-Serine + Indoleglycerol phosphate <=> L-Tryptophan + D-Glyceraldehyde 3-phosphate + H2O (R02722, EC 4.2.1.20). Catalysed by tryptophan synthase alpha chain: trpA (Acin_2186); tryptophan synthase beta chain: trpB (Acin_2187).
D-Glycerate => 2-Phospho-D-glycerate. D-Glycerate + ATP <=> 2-Phospho-D-glycerate + ADP (R08572, EC 2.7.1.165). Catalysed by glycerate 2-kinase: ttuD (Acin_0052).
2-Phospho-D-glycerate <=> 3-Phospho-D-glycerate (R01518, EC 5.4.2.12). Catalysed by 2,3-bisphosphoglycerate-independent phosphoglycerate mutase: gpm (Acin_1481).

## Modules complete in this genome
Serine biosynthesis, glycerate-3P => serine (M00020)
Threonine biosynthesis, aspartate => homoserine => threonine (M00018)
